A KEGG organism pathway
Organism: Sediminicurvatus halobius (Prokaryotes > Bacteria > other Gammaproteobacteria > Sediminicurvatus)
Genes are placed on KEGG's reference pathway by orthology. The organism may not use every step.

Reactions:
- Formamide => Ammonia. Formamide + H2O <=> Formate + Ammonia (R00524, EC 3.5.1.49). Catalysed by formamidase: LMH63_15315, LMH63_16080.
- alpha-Aminopropiononitrile => Alanine. alpha-Aminopropiononitrile + 2 H2O <=> Alanine + Ammonia (R03542, EC 3.5.5.1). Catalysed by nitrilase: LMH63_09280.
- gamma-Amino-gamma-cyanobutanoate => Glutamate. gamma-Amino-gamma-cyanobutanoate + 2 H2O <=> Glutamate + Ammonia (R01887, EC 3.5.5.1). Catalysed by nitrilase: LMH63_09280.
- L-Asparagine => L-Aspartate. L-Asparagine + H2O <=> L-Aspartate + Ammonia (R00485, EC 3.5.1.1). Catalysed by L-asparaginase: LMH63_16495.
- 3-Cyano-L-alanine => gamma-Glutamyl-beta-cyanoalanine. 3-Cyano-L-alanine + L-Glutamate <=> gamma-Glutamyl-beta-cyanoalanine + H2O (R03970, EC 2.3.2.2). Catalysed by gamma-glutamyltranspeptidase / glutathione hydrolase: ggt (LMH63_16665).
- 3-Aminopropiononitrile => gamma-Glutamyl-beta-aminopropiononitrile. 3-Aminopropiononitrile + L-Glutamate <=> gamma-Glutamyl-beta-aminopropiononitrile + H2O (R03971, EC 2.3.2.2). Catalysed by gamma-glutamyltranspeptidase / glutathione hydrolase: ggt.
- Glycine <=> L-Serine. 5,10-Methylenetetrahydrofolate + Glycine + H2O <=> Tetrahydrofolate + L-Serine (R00945, EC 2.1.2.1). Catalysed by glycine hydroxymethyltransferase: LMH63_14640.

Name of this pathway: Cyanoamino acid metabolism - Sediminicurvatus halobius
KEGG pathway shai00460
Class: Metabolism > Metabolism of other amino acids
